Phosphotransferase system (PTS) - Lactobacillus mulieris
KEGG pathway lmul02060
Organism: Lactobacillus mulieris (Prokaryotes > Bacteria > Bacilli > Lactobacillus)
Projected from a reference pathway through KEGG orthologs, so not all of it need apply to this organism.
Only part of this genome's gene assignments is listed here.
Class: Environmental Information Processing > Membrane transport

The phosphoenolpyruvate (PEP)-dependent phosphotransferase system (PTS) is a major mechanism used by bacteria for uptake of carbohydrates, particularly hexoses, hexitols, and disaccharides, where the source of energy is from PEP. The PTS consists of two general components, enzyme I (EI) and histidine phosphocarrier protein (HPr), and of membrane-bound sugar specific permeases (enzymes II). Each enzyme II (EII) complex consists of one or two hydrophobic integral membrane domains (domains C and D) and two hydrophilic domains (domains A and B). EII complexes may exist as distinct proteins or as a single multidomain protein. The PTS catalyzes the uptake of carbohydrates and their conversion into their respective phosphoesters during transport. There are four successive phosphoryl transfers in the PTS. Initial autophosphorylation of EI, using PEP as a substrate, is followed by transfer of the phosphoryl group from EI to HPr. EIIA catalyzes the self-phosphoryl transfer from HPr after which the phosphoryl group is transferred to histidine or cysteine residues of EIIB. The sugar is transported through the membrane-bound EIIC and is phosphorylated by the appropriate sugar-specific EIIB.

## Interactions and regulation (reference wiring, genes placed by orthology)
* D-Mannose is linked to PUW59_03730 [manXa]/PUW59_01380 [manX]/PUW59_03455 [manX] (relation type not given).
* PUW59_03730 [manXa]/PUW59_01380 [manX]/PUW59_03455 [manX] is linked to D-Mannose 6-phosphate (relation type not given).
* pfkB is linked to beta-D-Fructose 1,6-bisphosphate (relation type not given).
* Sucrose is linked to PUW59_03800 [scrA]/PUW59_05695 [scrA] (relation type not given).
* PUW59_03800 [scrA]/PUW59_05695 [scrA] is linked to Sucrose 6-phosphate (relation type not given).
* Arbutin/Salicin is linked to PUW59_00760 [bglF] (relation type not given).
* PUW59_00760 [bglF] is linked to Arbutin 6-phosphate/Salicin 6-phosphate (relation type not given).
* Galactitol is linked to the complex of PUW59_03770 [gatB] + PUW59_03775 [gatC] + PUW59_03765 [gatA] (relation type not given).
* The complex of PUW59_03770 [gatB] + PUW59_03775 [gatC] + PUW59_03765 [gatA] is linked to Galactitol 1-phosphate (relation type not given).
* Lactose is linked to the complex of PUW59_04015 [lacE] + PUW59_04005 [lacF] (relation type not given).
* The complex of PUW59_04015 [lacE] + PUW59_04005 [lacF] is linked to Lactose 6'-phosphate (relation type not given).

## Genes
* pfkB (PUW59_01040): 1-phosphofructokinase [K00882; EC 2.7.1.56]
* PUW59_00805: alpha-glucoside-specific PTS transporter subunit IIBC [K02750; EC 2.7.1.208, 2.7.1.-]
* PUW59_00760: beta-glucoside-specific PTS transporter subunit IIABC [K02757; EC 2.7.1.-]
* PUW59_01045: fructose-specific PTS transporter subunit EIIC [K02770; EC 2.7.1.202]
* PUW59_03765: PTS sugar transporter subunit IIA [K02773; EC 2.7.1.200]
* PUW59_03770: PTS sugar transporter subunit IIB [K02774; EC 2.7.1.200]
* PUW59_03775: PTS galactitol transporter subunit IIC [K02775]
* PUW59_04005: PTS lactose\/cellobiose transporter subunit IIA [K02786; EC 2.7.1.207]
* PUW59_04015: PTS lactose transporter subunit IIBC [K02788; EC 2.7.1.207]
* PUW59_03730: hypothetical protein [K02793; EC 2.7.1.191]
* PUW59_01380: PTS sugar transporter subunit IIB [K02794; EC 2.7.1.191]
* PUW59_03455: PTS sugar transporter subunit IIB [K02794; EC 2.7.1.191]
* PUW59_03800: glucose PTS transporter subunit IIA [K02810; EC 2.7.1.211]
* PUW59_05695: PTS transporter subunit EIIC [K02810; EC 2.7.1.211]
* ptsP (PUW59_06885): phosphoenolpyruvate--protein phosphotransferase [K08483; EC 2.7.3.9]
